Organism: Oryzomicrobium terrae. Proteins placed by automatic annotation (unreviewed entries).

Sub-pathway: D-alanine from L-alanine
Step 1 of 1: alanine racemase (EC 5.1.1.1). Genes: dadX (OTERR_17610, A0A5C1EAP5)
  L-alanine = D-alanine [RHEA:20249]

Pathway: D-alanine biosynthesis (amino-acid biosynthesis) in Oryzomicrobium terrae.
